Polypeptide chain elongation in Sneathiella chungangensis

Class: Protein biosynthesis. Proteins placed by automatic annotation (unreviewed entries).

Other members. Genes: efp (GQF03_07060, A0A845MEH1)
